A KEGG organism pathway
Organism: Thiobacillus sedimenti (Prokaryotes > Bacteria > Betaproteobacteria > Thiobacillus)
Derived from the reference map by orthology, which does not show that the pathway is active here.
Only part of this genome's gene assignments is listed here.

## Reaction sequence 1 (genes listed for only part of it)
(1) Malonyl-[acyl-carrier protein] => Malonyl-[acp] methyl ester. S-Adenosyl-L-methionine + Malonyl-[acyl-carrier protein] <=> S-Adenosyl-L-homocysteine + Malonyl-[acp] methyl ester (R09543, EC 2.1.1.197). Catalysed by malonyl-CoA O-methyltransferase: bioC (VA613_01925).
(2) Malonyl-[acp] methyl ester => 3-Ketoglutaryl-[acp] methyl ester. Reaction R10115.
(3) 3-Ketoglutaryl-[acp] methyl ester => 3-Hydroxyglutaryl-[acp] methyl ester. 3-Ketoglutaryl-[acp] methyl ester + NADPH + H+ <=> 3-Hydroxyglutaryl-[acp] methyl ester + NADP+ (R10116, EC 1.1.1.100). Catalysed by 3-oxoacyl-[acyl-carrier protein] reductase: fabG (VA613_05505), fabG (VA613_14255).
(4) 3-Hydroxyglutaryl-[acp] methyl ester => Enoylglutaryl-[acp] methyl ester. 3-Hydroxyglutaryl-[acp] methyl ester <=> Enoylglutaryl-[acp] methyl ester + H2O (R10117, EC 4.2.1.59). Catalysed by 3-hydroxyacyl-[acyl-carrier-protein] dehydratase: fabZ (VA613_04175).
(5) Enoylglutaryl-[acp] methyl ester => Glutaryl-[acp] methyl ester. Enoylglutaryl-[acp] methyl ester + NADPH + H+ <=> Glutaryl-[acp] methyl ester + NADP+ (R10118, EC 1.3.1.10). Catalysed by enoyl-[acyl-carrier protein] reductase I: fabI (VA613_08530).
(6) Glutaryl-[acp] methyl ester => 3-Ketopimeloyl-[acp] methyl ester. Reaction R10119.
(7) 3-Ketopimeloyl-[acp] methyl ester => 3-Hydroxypimeloyl-[acp] methyl ester. 3-Ketopimeloyl-[acp] methyl ester + NADPH + H+ <=> 3-Hydroxypimeloyl-[acp] methyl ester + NADP+ (R10120, EC 1.1.1.100). Catalysed by 3-oxoacyl-[acyl-carrier protein] reductase: fabG.
(8) 3-Hydroxypimeloyl-[acp] methyl ester => Enoylpimeloyl-[acp] methyl ester. 3-Hydroxypimeloyl-[acp] methyl ester <=> Enoylpimeloyl-[acp] methyl ester + H2O (R10121, EC 4.2.1.59). Catalysed by 3-hydroxyacyl-[acyl-carrier-protein] dehydratase: fabZ.
(9) Enoylpimeloyl-[acp] methyl ester => Pimeloyl-[acyl-carrier protein] methyl ester. Enoylpimeloyl-[acp] methyl ester + NADPH + H+ <=> Pimeloyl-[acyl-carrier protein] methyl ester + NADP+ (R10122, EC 1.3.1.10). Catalysed by enoyl-[acyl-carrier protein] reductase I: fabI.
(10) Pimeloyl-[acyl-carrier protein] methyl ester => Pimeloyl-[acyl-carrier protein]. Pimeloyl-[acyl-carrier protein] methyl ester + H2O <=> Pimeloyl-[acyl-carrier protein] + Methanol (R09725, EC 3.1.1.85). Catalysed by pimeloyl-[acyl-carrier protein] methyl ester esterase: bioH (VA613_01920).

## Reaction sequence 2
(1) Pimeloyl-[acyl-carrier protein] => 8-Amino-7-oxononanoate. Pimeloyl-[acyl-carrier protein] + L-Alanine <=> 8-Amino-7-oxononanoate + Acyl-carrier protein + CO2 (R10124, EC 2.3.1.47). Catalysed by 8-amino-7-oxononanoate synthase: VA613_01915.
(2) New starting compound: Pimeloyl-CoA => 8-Amino-7-oxononanoate. Pimeloyl-CoA + L-Alanine <=> 8-Amino-7-oxononanoate + CoA + CO2 (R03210, EC 2.3.1.47). Catalysed by 8-amino-7-oxononanoate synthase: VA613_01915.
(3) 8-Amino-7-oxononanoate => 7,8-Diaminononanoate. S-Adenosyl-L-methionine + 8-Amino-7-oxononanoate <=> S-Adenosyl-4-methylthio-2-oxobutanoate + 7,8-Diaminononanoate (R03231, EC 2.6.1.62). Catalysed by adenosylmethionine---8-amino-7-oxononanoate aminotransferase: bioA (VA613_00580).
(4) 7,8-Diaminononanoate => Dethiobiotin. ATP + 7,8-Diaminononanoate + CO2 <=> ADP + Orthophosphate + Dethiobiotin (R03182, EC 6.3.3.3). Catalysed by dethiobiotin synthetase: bioD (VA613_01930).
(5) Dethiobiotin => Biotin. Dethiobiotin + Sulfur donor + 2 S-Adenosyl-L-methionine + 2 e- + 2 H+ <=> Biotin + 2 L-Methionine + 2 5'-Deoxyadenosine (R01078, EC 2.8.1.6). Catalysed by biotin synthase: bioB (VA613_01910).

## Further reactions
* 8-Amino-7-(carboxyamino)nonanoate => Dethiobiotin. 8-Amino-7-(carboxyamino)nonanoate + ATP <=> Dethiobiotin + ADP + Orthophosphate (R12934, EC 6.3.3.3). Catalysed by dethiobiotin synthetase: bioD.

This pathway is Biotin metabolism - Thiobacillus sedimenti.
KEGG pathway tsw00780
Class: Metabolism > Metabolism of cofactors and vitamins

Biotin (vitamin H or vitamin B7) is the essential cofactor of biotin-dependent carboxylases, such as pyruvate carboxylase and acetyl-CoA carboxylase. Mammals cannot synthesize biotin, while in bacteria, fungi, and plants it is synthesized from pimelate thioester through different pathways. In E. coli and many organisms, pimelate thioester is derived from malonyl-ACP. The pathway starts with the methylation to malonyl-ACP methyl ester, followed by the fatty acid chain elongation cycle to form pimeloyl-ACP methyl ester, which is then demethylated to form pimeloyl-ACP. Pimeloyl-ACP is converted to biotin through the final four steps in the biotin bicyclic ring assembly, which are conserved among biotin-producing organisms. In B. subtilis, biotin is derived from pimeloyl-ACP formed by oxidative cleavage of long-chain acyl-ACPs. Some bacteria synthesize biotin from pimeloyl-CoA derived from pimelate. Biotin is covalently attached to biotin-dependent carboxylase by biotin protein ligase, also known as holocarboxylase synthase in mammals, to form an active holocarboxylase. After degradation of the biotinylated carboxylase into biocytin, it is further degraded by biotinidase to release free biotin, which is recycled in holocarboxylase synthesis. Biotin is catabolized by beta-oxidation of the valeric acid side chain or oxidation of sulfur in the heterocyclic ring.

## Modules complete in this genome
* Biotin biosynthesis, pimeloyl-ACP/CoA => biotin (M00123)
* Pimeloyl-ACP biosynthesis, BioC-BioH pathway, malonyl-ACP => pimeloyl-ACP (M00572)
